Streptomycin biosynthesis in Francisella salimarina
Subsystem of 2599927.4 (emmamglass/ProbioticsAndWomensHealth), a genome-scale metabolic model of Francisella salimarina. It holds 6 reactions and 11 genes.
The model file names no subsystems; reactions are grouped by the subsystem or pathway that their identifiers have in BiGG, VMH, KEGG or MetaCyc, so a group may be only a fragment of its pathway.
The model names genes by KEGG entries, such as fmi:F0R74_06060. These are probably homologs, not this organism's own genes.

- TTP + Glucose-1-phosphate <=> PPi + dTDPglucose in the cytosol. Dttp:Alpha-D-Glucose-1-Phosphate Thymidylyltransferase (EC 2.7.7.24), encoded by fmi:F0R74_06060.
- dTDPglucose => dTDP-4-oxo-6-deoxy-D-glucose + H2O in the cytosol. Dtdp-Glucose 4,6-Dehydratase (EC 4.2.1.46), encoded by fmi:F0R74_06045.
- dTDP-4-oxo-6-deoxy-D-glucose <=> dTDP-4-oxo-L-rhamnose in the cytosol. dTDP-4-dehydro-6-deoxy-D-glucose 3,5-epimerase (EC 5.1.3.13), encoded by fmi:F0R74_08675 or fmi:F0R74_06055.
- NADPH + H+ + dTDP-4-oxo-L-rhamnose <=> dTDP-rhamnose + NADP in the cytosol. Dtdp-4-Dehydrorhamnose Reductase (EC 1.1.1.133), encoded by fmi:F0R74_06050.
- D-Glucose + ATP <=> ADP + H+ + D-glucose-6-phosphate in the cytosol. Hexokinase (EC 2.7.1.1, 2.7.1.2), encoded by fmi:F0R74_01470 or frt:F7308_1724 or fpt:BZ13_184 or myl:C3E77_01360 or fph:Fphi_0381.
- Inositol 3-phosphate + H2O => Phosphate + L-Inositol in the cytosol. Myo-Inositol-1(Or 4)-Monophosphatase (EC 3.1.3.25), encoded by fmi:F0R74_05515.